# Streptomycin biosynthesis - Streptomyces rimosus
KEGG pathway srim00521
Organism: Streptomyces rimosus (Prokaryotes > Bacteria > Actinomycetota > Streptomyces)
Derived from the reference map by orthology, which does not show that the pathway is active here.
Class: Metabolism > Biosynthesis of other secondary metabolites

Streptomycin is an aminocyclitol-aminoglycoside antibiotic produced by Streptomyces griseus. Streptomycin consists of aminocyclitol (streptidine), 6-deoxyhexose (streptose), and N-methyl-L-glucosamine moieties, which are formed by independent biosynthetic pathways. All of the moieties are derived from D-glucose. The streptidine moiety is synthesized via myo-inositol, which is then oxidized at C-1 and transaminated to give scyllo-inosamine. After phosphorylation, the compound is transamidinated by arginine. The same procedure is repeated at the C-3 position. The streptose moiety is made from D-glucose via a dTDP-glucose pathway. The exact biosynthetic route for the N-methyl-L-glucosamine moiety is unknown, though the biosynthetic gene cluster have been proposed.

dTDP-L-Rha biosynthesis, Glc-1P => dTDP-L-Rha (module M00793, complete in this genome):
Step 1: D-Glucose 1-phosphate => dTDP-glucose. dTTP + D-Glucose 1-phosphate <=> Diphosphate + dTDP-glucose (R02328, EC 2.7.7.24). Catalysed by glucose-1-phosphate thymidylyltransferase: CP984_01880, CP984_03695, CP984_10785.
Step 2: dTDP-glucose => dTDP-4-oxo-6-deoxy-D-glucose. dTDP-glucose <=> dTDP-4-oxo-6-deoxy-D-glucose + H2O (R06513, EC 4.2.1.46). Catalysed by dTDP-glucose 4,6-dehydratase: rfbB (CP984_01885), CP984_08335, rfbB (CP984_10780).
Step 3: dTDP-4-oxo-6-deoxy-D-glucose <=> dTDP-4-dehydro-beta-L-rhamnose (R06514, EC 5.1.3.13). Catalysed by dTDP-4-dehydrorhamnose 3,5-epimerase: CP984_01895.
Step 4: dTDP-4-dehydro-beta-L-rhamnose => dTDP-L-rhamnose. dTDP-L-rhamnose + NADP+ <=> dTDP-4-dehydro-beta-L-rhamnose + NADPH + H+ (R02777, EC 1.1.1.133). Catalysed by dTDP-4-dehydrorhamnose reductase: rfbD (CP984_01890).

Further reactions:
Streptomycin 6-phosphate => Streptomycin. Streptomycin 6-phosphate + H2O <=> Streptomycin + Orthophosphate (R02228, EC 3.1.3.39). Catalysed by streptomycin-6-phosphatase: CP984_20395.
D-Glucose 6-phosphate <=> 1D-myo-Inositol 3-phosphate (R07324, EC 5.5.1.4). Catalysed by myo-inositol-1-phosphate synthase: CP984_19560.
1D-myo-Inositol 3-phosphate => myo-Inositol. 1D-myo-Inositol 3-phosphate + H2O <=> myo-Inositol + Orthophosphate (R01187, EC 3.1.3.25). Catalysed by myo-inositol-1(or 4)-monophosphatase: CP984_07505, CP984_09845, CP984_33585, CP984_40245.
myo-Inositol => 2,4,6/3,5-Pentahydroxycyclohexanone. myo-Inositol + NAD+ <=> 2,4,6/3,5-Pentahydroxycyclohexanone + NADH + H+ (R01183, EC 1.1.1.18). Catalysed by myo-inositol 2-dehydrogenase / D-chiro-inositol 1-dehydrogenase: CP984_26370, CP984_26395.
D-Glucose => D-Glucose 6-phosphate. ATP + D-Glucose <=> ADP + D-Glucose 6-phosphate (R00299, EC 2.7.1.2). Catalysed by glucokinase: CP984_07605, CP984_16145, CP984_18285, CP984_30240, CP984_34695.

Compounds on the reference map, across all species:
D-Glucose; D-Glucose 6-phosphate; D-Glucose 1-phosphate; myo-Inositol; Streptomycin; dTDP-4-dehydro-beta-L-rhamnose; 2,4,6/3,5-Pentahydroxycyclohexanone; dTDP-glucose; Streptidine 6-phosphate; Streptomycin 6-phosphate; 1-Amino-1-deoxy-scyllo-inositol; Dihydrostreptomycin 6-phosphate; 1-Amino-1-deoxy-scyllo-inositol 4-phosphate; 1-Guanidino-1-deoxy-scyllo-inositol 4-phosphate; 1D-1-Guanidino-3-amino-1,3-dideoxy-scyllo-inositol; dTDP-L-rhamnose; dTDP-L-dihydrostreptose; 1D-myo-Inositol 3-phosphate; 1-Guanidino-1-deoxy-scyllo-inositol; 1D-1-Guanidino-1-deoxy-3-dehydro-scyllo-inositol; O-(1->4)-alpha-L-Dihydrostreptosyl-streptidine 6-phosphate; NDP-N-methyl-L-glucosamine; N1-Amidinostreptamine 6-phosphate; dTDP-4-oxo-6-deoxy-D-glucose

Modules complete in this genome:
dTDP-L-Rha biosynthesis, Glc-1P => dTDP-L-Rha (M00793)

Drugs:
Streptomycin (INN)

Related pathways:
Polyketide sugar unit biosynthesis
